Organism: Klebsiella aerogenes KCTC 2190. Proteins placed by automatic annotation (unreviewed entries).

Other members. Genes: glgX (EAE_05390, A0A0H3FMJ5)

Pathway: glycogen degradation (glycan degradation) in Klebsiella aerogenes KCTC 2190.
